Peptidoglycan biosynthesis in Thalassotalea euphylliae

Class: Cell wall biogenesis. Proteins placed by automatic annotation (unreviewed entries).

Member: D-alanine--D-alanine ligase (EC 6.3.2.4). Genes: ddl (DXX94_14930, A0A3E0U6Z1)
  2 D-alanine + ATP = D-alanyl-D-alanine + ADP + phosphate + H(+) [RHEA:11224]
Member: UDP-N-acetylmuramate dehydrogenase (EC 1.3.1.98). Genes: murB (DXX94_09835, A0A3E0U479)
  UDP-N-acetyl-alpha-D-muramate + NADP(+) = UDP-N-acetyl-3-O-(1-carboxyvinyl)-alpha-D-glucosamine + NADPH + H(+) [RHEA:12248]
Member: glutamate racemase (EC 5.1.1.3). Genes: murI (DXX94_16620, A0A3E0U7K8)
  L-glutamate = D-glutamate [RHEA:12813]
Member: UDP-N-acetylmuramoyl-L-alanine--D-glutamate ligase (EC 6.3.2.9). Genes: murD (DXX94_14910, A0A3E0U7K7)
  UDP-N-acetyl-alpha-D-muramoyl-L-alanine + D-glutamate + ATP = UDP-N-acetyl-alpha-D-muramoyl-L-alanyl-D-glutamate + ADP + phosphate + H(+) [RHEA:16429]
Member: UDP-N-acetylglucosamine 1-carboxyvinyltransferase (EC 2.5.1.7). Genes: murA (DXX94_07985, A0A3E0U1Q8)
  phosphoenolpyruvate + UDP-N-acetyl-alpha-D-glucosamine = UDP-N-acetyl-3-O-(1-carboxyvinyl)-alpha-D-glucosamine + phosphate [RHEA:18681]
Member: UDP-N-acetylmuramate--L-alanine ligase (EC 6.3.2.8). Genes: murC (DXX94_14925, A0A3E0U9P7)
  UDP-N-acetyl-alpha-D-muramate + L-alanine + ATP = UDP-N-acetyl-alpha-D-muramoyl-L-alanine + ADP + phosphate + H(+) [RHEA:23372]
Member: UDP-N-acetylmuramoyl-L-alanyl-D-glutamate--2,6-diaminopimelate ligase (EC 6.3.2.13). Genes: murE (DXX94_14895, A0A3E0U530)
  UDP-N-acetyl-alpha-D-muramoyl-L-alanyl-D-glutamate + meso-2,6-diaminopimelate + ATP = UDP-N-acetyl-alpha-D-muramoyl-L-alanyl-gamma-D-glutamyl-meso-2,6-diaminopimelate + ADP + phosphate + H(+) [RHEA:23676]
Member: peptidoglycan glycosyltransferase (EC 2.4.99.28). Genes: rodA (DXX94_05185, A0A3E0U291), mrcB (DXX94_13840, A0A3E0U451), ftsW (DXX94_14915, A0A3E0U5R0), DXX94_12845 (A0A3E0U857)
  [GlcNAc-(1->4)-Mur2Ac(oyl-L-Ala-gamma-D-Glu-L-Lys-D-Ala-D-Ala)](n)-di-trans,octa-cis-undecaprenyl diphosphate + beta-D-GlcNAc-(1->4)-Mur2Ac(oyl-L-Ala-gamma-D-Glu-L-Lys-D-Ala-D-Ala)-di-trans,octa-cis-undecaprenyl diphosphate = [GlcNAc-(1->4)-Mur2Ac(oyl-L-Ala-gamma-D-Glu-L-Lys-D-Ala-D-Ala)](n+1)-di-trans,octa-cis-undecaprenyl diphosphate + di-trans,octa-cis-undecaprenyl diphosphate + H(+) [RHEA:23708]
Member: UDP-N-acetylmuramoyl-tripeptide--D-alanyl-D-alanine ligase (EC 6.3.2.10). Genes: murF (DXX94_14900, A0A3E0U587)
  D-alanyl-D-alanine + UDP-N-acetyl-alpha-D-muramoyl-L-alanyl-gamma-D-glutamyl-meso-2,6-diaminopimelate + ATP = UDP-N-acetyl-alpha-D-muramoyl-L-alanyl-gamma-D-glutamyl-meso-2,6-diaminopimeloyl-D-alanyl-D-alanine + ADP + phosphate + H(+) [RHEA:28374]
Member: phospho-N-acetylmuramoyl-pentapeptide-transferase (EC 2.7.8.13). Genes: mraY (DXX94_14905, A0A3E0U4H8)
  UDP-N-acetyl-alpha-D-muramoyl-L-alanyl-gamma-D-glutamyl-meso-2,6-diaminopimeloyl-D-alanyl-D-alanine + di-trans,octa-cis-undecaprenyl phosphate = di-trans,octa-cis-undecaprenyl diphospho-N-acetyl-alpha-D-muramoyl-L-alanyl-D-glutamyl-meso-2,6-diaminopimeloyl-D-alanyl-D-alanine + UMP [RHEA:28386]
Member: undecaprenyldiphospho-muramoylpentapeptide beta-N-acetylglucosaminyltransferase (EC 2.4.1.227). Genes: murG (DXX94_14920, A0A3E0U5B3)
  di-trans,octa-cis-undecaprenyl diphospho-N-acetyl-alpha-D-muramoyl-L-alanyl-D-glutamyl-meso-2,6-diaminopimeloyl-D-alanyl-D-alanine + UDP-N-acetyl-alpha-D-glucosamine = di-trans,octa-cis-undecaprenyl diphospho-[N-acetyl-alpha-D-glucosaminyl-(1->4)]-N-acetyl-alpha-D-muramoyl-L-alanyl-D-glutamyl-meso-2,6-diaminopimeloyl-D-alanyl-D-alanine + UDP + H(+) [RHEA:31227]
Other members. Genes: mrdA (DXX94_05180, A0A3E0TZM1), murJ (DXX94_06170, A0A3E0U082), DXX94_05195 (A0A3E0U095), ftsI (DXX94_14890, A0A3E0U4L6), DXX94_15660 (A0A3E0U7C0)
